Organism: Chara braunii
Source: MapMan bin assignment (PLAZA 5.0)

Genes assigned to this bin (1):
- CBR_g29959

MapMan bin: Protein modification > phosphorylation > CMGC protein kinase superfamily > CDK protein kinase families > protein kinase (CDKA)
Identifier: 18.4.3.1.1
Parent bin: Protein modification > phosphorylation > CMGC protein kinase superfamily > CDK protein kinase families
